Organism: Rattus norvegicus (translated from human by orthology)
Evidence: text mining, prediction, high-throughput screens or automatic expansion of pathway diagrams; not curated as such by hand

Text-mined or predicted regulation:
Transcription factors without a cited paper, each regulates transcription of [this gene product]: A0A8I5ZMQ8, Esr1, Ets1, Gata3, Hnf4a, Tfap2c [PAZAR, DoRothEA confidence D]; A6K7B1, Jun, Myc, Nrf1, Nrif1, Taf1 [ENCODE-proximal]; Foxa1 [ENCODE-proximal, PAZAR, DoRothEA confidence D]

Target: Dtd2
Identifier: A6HBI1